Nutrient uptake > metal homeostasis > copper > uptake transport
Vaccinium macrocarpon, MapMan bin assignment (PLAZA 5.0)

Identifier: 25.4.3.2
Parent bin: Nutrient uptake > metal homeostasis > copper
Child terms with annotated genes: Nutrient uptake > metal homeostasis > copper > uptake transport > copper transporter (COPT) (3); Nutrient uptake > metal homeostasis > copper > uptake transport > copper chaperone (CCH) (1)

Nutrient uptake > metal homeostasis > copper > uptake transport > copper transporter (COPT) (3):
vmacro03016 vmacro17132 vmacro04769

Nutrient uptake > metal homeostasis > copper > uptake transport > copper chaperone (CCH) (1):
vmacro10296
